MapMan bin: Protein modification > acetylation
Species: Oryza sativa Japonica Group
Database: MapMan bin assignment (MapMan store resource 541)
Identifier: 18.2
Parent bin: Protein modification
Child terms with annotated genes: Protein modification > acetylation > NatA/NatE N-terminal acetylase complexes (4); Protein modification > acetylation > NatB N-terminal acetylase complex (2); Protein modification > acetylation > NatC N-terminal acetylase complex (3); Protein modification > acetylation > N-terminal acetylase (NatD) (2); Protein modification > acetylation > N-terminal acetylase (NatF/NAA60) (1); Protein modification > acetylation > N-terminal acetylase (NatG/NAA70) (1); Protein modification > acetylation > protein deacetylase (3)

Protein modification > acetylation > NatA/NatE N-terminal acetylase complexes (4):
LOC4337136, LOC4327733, LOC4326606, LOC4334676

Protein modification > acetylation > NatB N-terminal acetylase complex (2):
LOC4333816 LOC4338480

Protein modification > acetylation > NatC N-terminal acetylase complex (3):
LOC107276563, LOC4341839, LOC4350619

Protein modification > acetylation > N-terminal acetylase (NatD) (2):
- LOC4330878 (uncharacterized LOC4330878)
- LOC4338664 (N-alpha-acetyltransferase 40)

Protein modification > acetylation > N-terminal acetylase (NatF/NAA60) (1):
- LOC9269142 (histone acetyltransferase MCC1)

Protein modification > acetylation > N-terminal acetylase (NatG/NAA70) (1):
- LOC4331070 (GCN5-related N-acetyltransferase 4, chloroplastic)

Protein modification > acetylation > protein deacetylase (3):
- LOC4337344 (probable carboxylesterase Os04g0669500)
- LOC4337345 (probable carboxylesterase Os04g0669600)
- LOC_Os04g57390
